# Histidinemia (SMP0120713, PW121972)

Organism: Rattus norvegicus
Category: Metabolite Pathway / Disease

## Summary
Histidinemia (Histidine Ammonia-Lyase Deficiency; HAL Deficiency; Histidase Deficiency; HIS Deficiency) is an autosomal recessive disease caused by a mutation in the HAL gene which codes for hisitidine ammonia-lyase. A deficiency in this enzyme results in accumulation of L-histidine in serum, spinal fluid, and urine; histamine in plasma and urine; and imidazoleacetic acid, imidazolactic acid, and 1-methylhistamine in urine. Symptoms include organic acids in urine, mental retardation, and delayed speech development. Treatment includes a low-histamine diet.

## Proteins
Histidyl-tRNA synthetase 2-like (Hars2, Q5EB72); Histidyl-tRNA synthetase 2, mitochondrial (Hars2, F1M9C9); Cytosolic non-specific dipeptidase (Cndp2, Q6Q0N1); Histidine ammonia-lyase (Hal, Q5EBB8); Amine oxidase [flavin-containing] A (Maoa, Q63817); Amidohydrolase domain-containing 1 (Amdhd1, D4AAV1); Urocanate hydratase 1 (Uroc1, D3ZIC2); Aldehyde dehydrogenase, dimeric NADP-preferring (Aldh3a1, P11883); Amiloride-sensitive amine oxidase [copper-containing] (Aoc1, Q63973); Beta-Ala-His dipeptidase (Cndp1, Q66HG3); Aldehyde dehydrogenase, mitochondrial (Aldh2, Q91ZD7); Formimidoyltransferase-cyclodeaminase (Ftcd, Q5BKB7); Protein arginine N-methyltransferase 3 (Prmt3, O70467); Carnosine synthase 1 (Carns1, D3Z945); Histamine N-methyltransferase (Hnmt, Q59JM9); Histidine decarboxylase (Hdc, P16453)

## Metabolites
1-Methylhistamine; 1-Methylhistidine; 3-Methylhistidine; 4-Imidazolone-5-propionic acid; 5-Formiminotetrahydrofolic acid; Adenosine diphosphate; Adenosine monophosphate; Adenosine triphosphate; Ammonia; Anserine; Carbon dioxide; Carnosine; Formiminoglutamic acid; Histamine; Hydrogen Ion; Hydrogen peroxide; Imidazole-4-acetaldehyde; Imidazoleacetic acid; L-Glutamic acid; L-Histidine; Methylimidazole acetaldehyde; Methylimidazoleacetic acid; NAD; NADH; NADP; NADPH; Oxygen; Phosphate; Pyrophosphate; S-Adenosylhomocysteine; S-Adenosylmethionine; Tetrahydrofolic acid; Urocanic acid; Water; β-Alanine

## Reactions and transport
1. Water + 4-Imidazolone-5-propionic acid => Formiminoglutamic acid; catalyst: Amidohydrolase domain-containing 1 (Amdhd1); EC 3.5.2.7; in Cytoplasm
2. Formiminoglutamic acid + Tetrahydrofolic acid <=> L-Glutamic acid + 5-Formiminotetrahydrofolic acid; catalyst: Formimidoyltransferase-cyclodeaminase (Ftcd); in Cytoplasm
3. 4-Imidazolone-5-propionic acid <=> Water + Urocanic acid; catalyst: Urocanate hydratase 1 (Uroc1); EC 4.2.1.49; in Cytoplasm
4. L-Histidine <=> Ammonia + Urocanic acid; catalyst: Histidine ammonia-lyase (Hal); EC 4.3.1.3; in Cytoplasm
5. Anserine + Water => 1-Methylhistidine + β-Alanine; catalyst: cytosolic non-specific dipeptidase (Cndp2); EC 3.4.13.18; in Cytosol
6. 1-Methylhistidine + Adenosine triphosphate + β-Alanine => Phosphate + Adenosine diphosphate + Anserine; catalyst: Carnosine synthase 1 (Carns1); in Cytosol
7. Adenosine triphosphate + β-Alanine + L-Histidine => Carnosine + Adenosine diphosphate + Phosphate; catalyst: Carnosine synthase 1 (Carns1); EC 6.3.2.11; in Cytoplasm
8. Carnosine + S-Adenosylmethionine => S-Adenosylhomocysteine + Anserine; in Cytosol
9. Carnosine + Water => β-Alanine + L-Histidine; catalyst: Beta-Ala-His dipeptidase (Cndp1); EC 3.4.13.20; in Cytoplasm
10. tRNA(His) [Cytoplasm] + Adenosine triphosphate [Mitochondrion] + L-Histidine [Mitochondrion] => Adenosine monophosphate [Cytoplasm] + L-Histidyl-tRNA(His) [Cytoplasm] + Pyrophosphate [Mitochondrion]; catalyst: Histidine--tRNA ligase, cytoplasmic (Hars2) in Cytoplasm, Probable histidine--tRNA ligase, mitochondrial (Hars2) in Mitochondrion; EC 6.1.1.21
11. L-Histidine => Carbon dioxide + Histamine; catalyst: Histidine decarboxylase (Hdc); EC 4.1.1.22; in Cytoplasm
12. Oxygen + Histamine + Water => Ammonia + Hydrogen peroxide + Imidazole-4-acetaldehyde; catalyst: Amiloride-sensitive amine oxidase [copper-containing] (Aoc1); EC 1.4.3.22; in Cytosol
13. Imidazole-4-acetaldehyde + Water + NAD => Hydrogen Ion + NADH + Imidazoleacetic acid; catalyst: Aldehyde dehydrogenase, mitochondrial (Aldh2); EC 1.2.1.3; in Cytoplasm
14. Histamine + S-Adenosylmethionine => S-Adenosylhomocysteine + 1-Methylhistamine; catalyst: Histamine N-methyltransferase (Hnmt); EC 2.1.1.8; in Cytoplasm
15. Oxygen + Water + 1-Methylhistamine => Hydrogen peroxide + Methylimidazole acetaldehyde + Ammonia; catalyst: Amine oxidase [flavin-containing] A (Maoa); EC 1.4.3.4; in Cytoplasm
16. Water + Methylimidazole acetaldehyde + NADP => Hydrogen Ion + Methylimidazoleacetic acid + NADPH; catalyst: Aldehyde dehydrogenase, dimeric NADP-preferring (Aldh3a1); EC 1.2.1.5; in Cytoplasm
17. S-Adenosylmethionine + L-Histidine => S-Adenosylhomocysteine + 3-Methylhistidine; catalyst: Protein arginine N-methyltransferase 3 (Prmt3); EC 2.1.1.-; in Cytoplasm

## Linked pathways
Glutamate Metabolism (SMP0000072) via L-Glutamic acid

## References
PMID 8463510, PMID 15489334, PMID 12473676, PMID 16641100, PMID 15057822, PMID 9642256, PMID 10931850, PMID 15334060, PMID 2300558